Lactobacillus parakefiri strain JCM 8573 (Tjmoutinho/Lactobacillus): D-Glutamine and D-glutamate metabolism
Organism: Lentilactobacillus parakefiri
3 reactions and 3 genes.
The model file names no subsystems; reactions are grouped by the subsystem or pathway that their identifiers have in BiGG, VMH, KEGG or MetaCyc, so a group may be only a fragment of its pathway.

reaction | equation | compartment | EC | gene rule | PMID
rxn00193_c: glutamate racemase | L-Glutamate <-> D-Glutamate | cytosol | 5.1.1.3 | 152332_._3_._peg_._1783 or 152332_._3_._peg_._2548 | -
rxn02008_c: UDP-N-acetylmuramoyl-L-alanine:D-glutamate ligase(ADP-forming) | ATP + D-Glutamate + UDP-N-acetylmuramoyl-L-alanine -> ADP + Phosphate + H+ + UDP-N-acetylmuramoyl-L-alanyl-D-glutamate | cytosol | 6.3.2.9 | 152332_._3_._peg_._799 | -
rxn02286_c: UDP-N-acetylmuramate:L-alanine ligase (ADP-forming) | ATP + L-Alanine + UDP-MurNAc -> ADP + Phosphate + H+ + UDP-N-acetylmuramoyl-L-alanine | cytosol | 6.3.2.8 | - | -